One subsystem of AGORA2 Marinospirillum alkaliphilum DSM 21637, a genome-scale metabolic model of Marinospirillum alkaliphilum DSM 21637, version 2.01: 13 reactions and 15 genes.
Reactions are grouped by the subsystem they have in other AGORA2 strains.

- D-Erythrose 4-phosphate + H2O + Phosphoenolpyruvate -> 2-Dehydro-3-deoxy-D-arabino-heptonate 7-phosphate + phosphate in the cytoplasm. 3-deoxy-D-arabino-heptulosonate 7-phosphate synthetase (EC 4.1.2.15), encoded by unknown gene and (BT114_RS01605 or BT114_RS06725) and unknown gene. MetaNetX MNXR1486.
- 2-Dehydro-3-deoxy-D-arabino-heptonate 7-phosphate -> 3-Dehydroquinate + phosphate in the cytoplasm. 3-dehydroquinate synthase (EC 4.2.3.4), encoded by BT114_RS06390. MetaNetX MNXR1594.
- 3-Dehydroquinate -> 3-Dehydroshikimate + H2O in the cytoplasm. 3-dehydroquinate dehydratase, irreversible (EC 4.2.1.10), encoded by BT114_RS12260. MetaNetX MNXR55233.
- 3-Dehydroshikimate + H+ + NADPH <-> NADP+ + Shikimate in the cytoplasm. shikimate dehydrogenase (EC 1.1.1.25), encoded by BT114_RS14345. MetaNetX MNXR55917.
- ATP + Shikimate -> ADP + H+ + Shikimate 5-phosphate in the cytoplasm. shikimate kinase (EC 2.7.1.71), encoded by BT114_RS06395. MetaNetX MNXR4842.
- Phosphoenolpyruvate + Shikimate 5-phosphate <-> 5-O-(1-Carboxyvinyl)-3-phosphoshikimate + phosphate in the cytoplasm. 3-phosphoshikimate 1-carboxyvinyltransferase (EC 2.5.1.19), encoded by BT114_RS01130. MetaNetX MNXR4464.
- 5-O-(1-Carboxyvinyl)-3-phosphoshikimate -> chorismate + phosphate in the cytoplasm. chorismate synthase (EC 4.2.3.5), encoded by BT114_RS08755. MetaNetX MNXR1160.
- L-Arogenate + Oxaloacetate <-> L-aspartate + Prephenate in the cytoplasm. L-arogenate:2-oxoglutarate aminotransferase (EC 2.6.1.57), encoded by BT114_RS01125. MetaNetX MNXR8691.
- H+ + Prephenate -> CO2 + H2O + keto-phenylpyruvate in the cytoplasm. prephenate dehydratase (EC 4.2.1.51), encoded by BT114_RS01120. MetaNetX MNXR4404.
- 2-Oxoglutarate + L-phenylalanine <-> L-glutamate + keto-phenylpyruvate in the cytoplasm. Phenylalanine Transaminase (EC 2.6.1.1, 2.6.1.42, 2.6.1.5, 2.6.1.57, 2.6.1.58, 2.6.1.9), encoded by BT114_RS01125 and BT114_RS03035. Rhea 25155; KEGG R00694; MetaNetX MNXR102631.
- O2 + keto-phenylpyruvate -> 2-Hydroxyphenylacetate + CO2 in the cytoplasm. Phenylpyruvate:Oxygen Oxidoreductase (Hydroxylating, Decarboxylating) (EC 1.13.11.27), encoded by BT114_RS01980. Rhea 31110; KEGG R01372; MetaNetX MNXR103126.
- H2O + 2-Oxopent-4-enoate -> 4-Hydroxy-2-oxopentanoate in the cytoplasm. 2-oxopent-4-enoate hydratase (EC 4.2.1.80), encoded by BT114_RS05230. MetaNetX MNXR69594.
- 4-Hydroxy-2-oxopentanoate -> Acetaldehyde + Pyruvate in the cytoplasm. 4-hydroxy-2-oxopentanoate aldolase (EC 4.1.3.39), encoded by BT114_RS02445 or BT114_RS05240. MetaNetX MNXR2997.

Subsystem: Phenylalanine metabolism